Lyases: phosphorus-oxygen lyases (EC 4.6) in the metabolic network bigg_iAF987 of Geobacter metallireducens (strain ATCC 53774 / DSM 7210 / GS-15)

- 2-C-methyl-D-erythritol 2,4-cyclodiphosphate synthase (MECDPS): 4-CDP-2-C-methyl-D-erythritol 2-phosphate => CMP + 2-C-methyl-D-erythritol 2,4-cyclic diphosphate [cytoplasm]. Genes: Gmet_0059. EC 4.6.1.12
